D-alanine biosynthesis in Paracoccus limosus

Class: Amino-acid biosynthesis. Proteins placed by automatic annotation (unreviewed entries).

Sub-pathway: D-alanine from L-alanine
Step 1 of 1: alanine racemase (EC 5.1.1.1). Genes: alr (GL279_05055, A0A844H330)
  L-alanine = D-alanine [RHEA:20249]
